MapMan bin: Solute transport > carrier-mediated transport > MFS superfamily > organic anion transporter (OATP)
Species: Petunia axillaris
Database: MapMan bin assignment (PLAZA 5.0)
Identifier: 24.2.2.12
Parent bin: Solute transport > carrier-mediated transport > MFS superfamily

Genes assigned to this bin (2):
- Peaxi162Scf00299g00232
- Peaxi162Scf00152g00725
